Valine Biosynthesis (SMP0394608, PW404843)

Organism: Sutterella parvirubra YIT 11816
Category: Metabolite Pathway / Metabolic
Propagated by homology from SMP0000832

Description
The pathway of valine biosynthesis starts with pyruvic acid interacting with a hydrogen ion through a acetolactate synthase / acetohydroxybutanoate synthase or a acetohydroxybutanoate synthase / acetolactate synthase resulting in the release of carbon dioxide and (S)-2-acetolactate. The latter compound then interacts with a hydrogen ion through an NADPH driven acetohydroxy acid isomeroreductase resulting in the release of a NADP and an (R) 2,3-dihydroxy-3-methylvalerate. The latter compound is then dehydrated by a dihydroxy acid dehydratase resulting in the release of water and isovaleric acid. Isovaleric acid interacts with an L-glutamic acid through a Valine Transaminase resulting in a oxoglutaric acid and an L-valine. L-valine is then transported into the periplasmic space through a L-valine efflux transporter.

Proteins
Transporter; tRNA dimethylallyltransferase; Anaerobic ribonucleoside-triphosphate reductase; Uncharacterized protein; Dihydroxy-acid dehydratase; Pyruvate dehydrogenase

Genes in the diagram
HMPREF9440_01486, HMPREF9440_01506, miaA, HMPREF9440_00448, HMPREF9440_00072, HMPREF9440_01082, ilvD

Compounds and other labels in the diagram
(R)-2,3-Dihydroxy-isovalerate; (S)-2-Acetolactate; Carbon dioxide; FAD; Hydrogen Ion; Isovaleric acid; L-Glutamic acid; L-Valine; NADP; NADPH; Oxoglutaric acid; Protein; Pyruvic acid; Water